Organism: Magnolia biondii
Source: MapMan bin assignment (PLAZA 5.0)

Genes assigned to this bin (1):
- MBI18_g06877_MAGBIO

MapMan bin: Protein biosynthesis > ribosome biogenesis > large ribosomal subunit (LSU) > LSU processome > pre-60S ribosomal subunit nuclear assembly > assembly factor (SSF1)
Identifier: 17.1.2.2.1.1
Parent bin: Protein biosynthesis > ribosome biogenesis > large ribosomal subunit (LSU) > LSU processome > pre-60S ribosomal subunit nuclear assembly
